TGF-beta signaling pathway - Manduca sexta (tobacco hornworm)
KEGG pathway msex04350
Organism: Manduca sexta (tobacco hornworm) (Eukaryotes > Animals > Insects > Lepidoptera)
The steps and any description are KEGG's general ones. This genome's genes are matched to them by orthology.
Class: Environmental Information Processing > Signal transduction

Interactions and regulation (reference wiring, genes placed by orthology):
  Key: -> activation, -| inhibition, => induced expression, =| repressed expression, --- binding, -+- dissociation, ..> indirect effect, -/- lost interaction, ... state change.
  dpp -> tkv/sax/119191654 [ACVR1]
  tkv/sax/119191654 [ACVR1] -> Mad (phosphorylation)
  tkv/sax/119191654 [ACVR1] --- 115441579 [BMPR2]; fra/119191738 [NEO1]
  115450147 [GREM] -| dpp/gbb
  dpp/gbb -> 115441579 [BMPR2]
  sog -| dpp/gbb
  Mad -> Med
  115456236 [BAMBI] -| tkv/sax/119191654 [ACVR1]
  the complex of Med + Mad => emc
  rl -| Mad; Smox
  Smox -> Med
  115456236 [BAMBI] -| babo
  babo -> Smox (phosphorylation)
  Dad -| Smox; Mad
  Dad --- Smurf
  Smurf -| babo
  the complex of Med + Smox -> the complex of Dp + 115449495 [E2F4_5] + 115447568 [RBL1]
  the complex of Dp + 115449495 [E2F4_5] + 115447568 [RBL1] =| Myc
  the complex of SkpA + Cul1 + Roc1a -| Smox
  Snoo --- HDAC1
  the complex of Snoo + HDAC1 -| Med
  Achi group (Achi, 115454448 [TGIF1], 115445978 [TGIF1], 119193012 [TGIF2]) -| Smox
  115456236 [BAMBI] -| sax/119191654 [ACVR1]
  sax/119191654 [ACVR1] -> Smox (phosphorylation)
  Rho1 -> rock1
  mts/Pp2A-29B -> S6k (dephosphorylation)

Genes:
  sog (115456126): dorsal-ventral patterning protein Sog isoform X1 [K04657]
  115450147: gremlin-2 [K23318]
  115443243: follistatin [K04661]
  dpp (115440434): protein decapentaplegic isoform X1 [K04662]
  gbb (115440985): protein 60A [K16621]
  115444751: thrombospondin type-1 domain-containing protein 4 [K23377]
  115444755: ADAMTS-like protein 4 [K23377]
  tkv (115444194): bone morphogenetic protein receptor type-1B isoform X1 [K13578; EC 2.7.11.30]
  119191654: activin receptor type-1-like [K04675; EC 2.7.11.30]
  sax (115444566): LOW QUALITY PROTEIN: activin receptor type-1 [K04675; EC 2.7.11.30]
  115441579: uncharacterized protein LOC115441579 [K04671; EC 2.7.11.30]
  119191738: LOW QUALITY PROTEIN: neogenin-like [K06766]
  fra (115456446): LOW QUALITY PROTEIN: neogenin [K06766]
  babo (115455733): TGF-beta receptor type-1 isoform X1 [K04674; EC 2.7.11.30]
  115446943: LOW QUALITY PROTEIN: activin receptor type-2B [K13596; EC 2.7.11.30]
  119190118: activin receptor type-2B-like [K13596; EC 2.7.11.30]
  115456236: BMP and activin membrane-bound inhibitor homolog [K10162]
  Mad (115444700): protein mothers against dpp [K04676]
  Smox (115449248): mothers against decapentaplegic homolog 3 [K23605]
  Med (115453289): mothers against decapentaplegic homolog 4 isoform X1 [K04501]
  Dad (115447902): mothers against decapentaplegic homolog 6 isoform X1 [K04677]
  Smurf (115446319): E3 ubiquitin-protein ligase SMURF2 [K04678; EC 2.3.2.26]
  Roc1a (115445862): RING-box protein 1A [K03868; EC 2.3.2.32]
  Cul1 (115440276): cullin-1 [K03347]
  SkpA (115445831): S-phase kinase-associated protein 1 [K03094]
  rl (115442325): mitogen-activated protein kinase 1 [K04371; EC 2.7.11.24]
  Rho1 (115444587): ras-like GTP-binding protein Rho1 isoform X1 [K04513]
  rock1 (115443678): rho-associated protein kinase 2 [K04514; EC 2.7.11.39]
  Pp2A-29B (115452105): serine/threonine-protein phosphatase 2A 65 kDa regulatory subunit A alpha isoform [K03456]
  mts (115441921): serine/threonine-protein phosphatase 2A catalytic subunit beta isoform [K04382; EC 3.1.3.16]
  S6k (115443136): LOW QUALITY PROTEIN: ribosomal protein S6 kinase beta-2 [K04688; EC 2.7.11.1]
  emc (115444428): protein extra-macrochaetae [K17696]
  115447568: retinoblastoma-like protein 2 isoform X1 [K04681]
  115449495: transcription factor E2F5 [K04682]
  Dp (115445998): transcription factor Dp-1 isoform X1 [K04683]
  nej (115451142): histone lysine acetyltransferase CREBBP [K04498; EC 2.3.1.48]
  Snoo (115441790): ski oncogene [K26503]
  HDAC1 (115450924): histone deacetylase HDAC1 [K06067; EC 3.5.1.98]
  115454448: iroquois-class homeodomain protein IRX-5-like isoform X1 [K19383]
  Achi (115451803): LOW QUALITY PROTEIN: uncharacterized protein LOC115451803 [K19383]
  115445978: uncharacterized protein LOC115445978 [K19383]
  119193012: homeobox protein TGIF1-like [K19553]
  Myc (115447895): myc proto-oncogene protein [K04377]
